Riboflavin metabolism - Corynebacterium pseudokroppenstedtii
KEGG pathway cpsk00740
Organism: Corynebacterium pseudokroppenstedtii (Prokaryotes > Bacteria > Actinomycetota > Corynebacterium)
Genes are placed on KEGG's reference pathway by orthology. The organism may not use every step.
Only part of this genome's gene assignments is listed here.
Class: Metabolism > Metabolism of cofactors and vitamins

Reactions:
2,5-Diamino-6-(5-phospho-D-ribosylamino)pyrimidin-4(3H)-one => 5-Amino-6-(5'-phosphoribosylamino)uracil. 2,5-Diamino-6-(5-phospho-D-ribosylamino)pyrimidin-4(3H)-one + H2O <=> 5-Amino-6-(5'-phosphoribosylamino)uracil + Ammonia (R03459, EC 3.5.4.26). Catalysed by diaminohydroxyphosphoribosylaminopyrimidine deaminase / 5-amino-6-(5-phosphoribosylamino)uracil reductase: ribD (Q0N40_05210).
5-Amino-6-(5'-phosphoribosylamino)uracil => 5-Amino-6-(5'-phospho-D-ribitylamino)uracil. 5-Amino-6-(5'-phospho-D-ribitylamino)uracil + NADP+ <=> 5-Amino-6-(5'-phosphoribosylamino)uracil + NADPH + H+ (R03458, EC 1.1.1.193). Catalysed by diaminohydroxyphosphoribosylaminopyrimidine deaminase / 5-amino-6-(5-phosphoribosylamino)uracil reductase: ribD.
5-Amino-6-(1-D-ribitylamino)uracil + L-3,4-Dihydroxybutan-2-one 4-phosphate => 6,7-Dimethyl-8-(D-ribityl)lumazine. 5-Amino-6-(1-D-ribitylamino)uracil + L-3,4-Dihydroxybutan-2-one 4-phosphate <=> 6,7-Dimethyl-8-(D-ribityl)lumazine + 2 H2O + Orthophosphate (R04457, EC 2.5.1.78). Catalysed by 6,7-dimethyl-8-ribityllumazine synthase: ribH (Q0N40_05195).
